One subsystem of EMBL GEMs Mailhella massiliensis Marseille P3199, a genome-scale metabolic model of Mailhella massiliensis Marseille P3199: 8 reactions and 3 genes.
The model file names no subsystems; reactions are grouped by the subsystem or pathway that their identifiers have in BiGG, VMH, KEGG or MetaCyc, so a group may be only a fragment of its pathway.

- Acetyl-CoA + ATP + Bicarbonate => ADP + H+ + Malonyl-CoA + Phosphate in the cytosol. Acetyl-CoA carboxylase (EC 6.4.1.2), no gene assigned.
- Acyl carrier protein + Malonyl-CoA <=> CoA + Malonyl-[acyl-carrier protein] in the cytosol. Malonyl-CoA-ACP transacylase (EC 2.3.1.86), encoded by WP_077072360.1.
- Acetyl-ACP + H+ + Malonyl-[acyl-carrier protein] => Acyl carrier protein + Acetoacetyl-ACP + CO2 in the cytosol. Beta-ketoacyl-ACP synthase (EC 2.3.1.86), encoded by WP_077072366.1 or WP_077072990.1.
- Acyl carrier protein + Acetyl-CoA <=> Acetyl-ACP + CoA in the cytosol. Acetyl-CoA ACP transacylase (EC 2.3.1.86), encoded by WP_077072366.1 or WP_077072990.1.
- Acetyl-CoA + H+ + Malonyl-[acyl-carrier protein] => Acetoacetyl-ACP + CO2 + CoA in the cytosol. Beta-ketoacyl-ACP synthase (2) (EC 2.3.1.180), encoded by WP_077072366.1 or WP_077072990.1.
- H+ + Malonyl-[acyl-carrier protein] => Acetyl-ACP + CO2 in the cytosol. Malonyl-ACP decarboxylase (EC 4.1.1.87), encoded by WP_077072366.1 or WP_077072990.1.
- FAD + Tetradecanoyl-CoA (n-C14:0CoA) <=> FADH2 + Trans-Tetradec-2-enoyl-CoA in the cytosol. Acyl-CoA dehydrogenase (tetradecanoyl-CoA) (EC 1.3.99.3), no gene assigned.
- Tetradecenoyl-CoA (n-C14:1CoA) <=> Trans-Tetradec-2-enoyl-CoA in the cytosol. 3-cis-2-trans-enoyl-CoA isomerase (EC 5.3.3.8), no gene assigned.

Genes: WP_077072366.1, WP_077072990.1, WP_077072360.1

Subsystem: Membrane Lipid Metabolism